Organism: Aspergillus versicolor CBS 583.65. Proteins placed by automatic annotation (unreviewed entries).

Other members. Genes: ASPVEDRAFT_124628 (A0A1L9PAC6)

Pathway: L-alanine degradation via transaminase pathway (amino-acid degradation) in Aspergillus versicolor CBS 583.65.
